Organism: Physcomitrella patens
Source: MossCyc enzyme list, placed on PMN pathways by enzyme name (computationally predicted pathway/genome database)

Steps:
1. α-D-glucose 6-phosphate <=> β-D-fructofuranose 6-phosphate (EC 5.3.1.9)
   enzyme: glucose-6-phosphate isomerase, encoded by Pp3c6_18070, Pp3c5_3820, Pp3c25_1860, Pp3c27_3970, Pp3c16_3900, Pp3c16_6380
2. β-D-fructofuranose 6-phosphate <=> D-mannopyranose 6-phosphate (EC 5.3.1.8)
   enzyme: mannose-6-phosphate isomerase, encoded by Pp3c6_14770, Pp3c16_5490
3. D-mannopyranose 6-phosphate => α-D-mannose 1-phosphate (EC 5.4.2.8)
   enzyme: phosphomannomutase, encoded by Pp3c20_2120, Pp3c23_11670
4. H+ + α-D-mannose 1-phosphate + GTP => GDP-α-D-mannose + diphosphate (EC 2.7.7.13)
   enzyme: mannose-1-phosphate guanylyltransferase, encoded by Pp3c20_18250, Pp3c8_6500, Pp3c8_6490, Pp3c1_20410, Pp3c4_3260, Pp3c24_4010

Genes (16): Pp3c6_18070, Pp3c5_3820, Pp3c25_1860, Pp3c27_3970, Pp3c16_3900, Pp3c16_6380, Pp3c6_14770, Pp3c16_5490, Pp3c20_2120, Pp3c23_11670, Pp3c20_18250, Pp3c8_6500, Pp3c8_6490, Pp3c1_20410, Pp3c4_3260, Pp3c24_4010

Pathway name: GDP-mannose biosynthesis

Identifier: PWY-5659
Pathway class: GDP-sugar Biosynthesis
Linked pathways: GDP-α-D-mannose -> GDP-L-fucose biosynthesis I (from GDP-D-mannose)
Evidence in the reference record: experimental

Summary (from the reference record of this pathway):
General Information: Most of the carbon fixed by higher plants is used in the the synthesis of the cell wall. In addition, smaller amounts are also incorporated into a variety of glycosylated molecules, such as glycoproteins, proteoglycans and glycolipids. The enzymes involved in the synthesis of these molecules are known as glycosyltransferases, which utilize nucleoside 5'-diphospho-sugars (also known as or NTP-sugars, sugar nucleotides or nucleotide sugars) as donor substrates. Two of the major points of synthesis of NTP-sugars are the synthesis of UDP-D-glucose and GDP-α-D-mannose, from which most other NTP-sugars are derived. GDP-α-D-mannose is synthesized from α-D-mannose 1-phosphate and GTP by a GDP-mannose pyrophosphorylase. GDP-mannose is a precursor for a number of other GDP-sugars including GDP-L-fucose and GDP-β-L-galactose, the latter being involved in ascorbic acid (vitamin C) biosynthesis (see L-ascorbate biosynthesis I (L-galactose pathway)). Furthermore, GDP-mannose is important for the addition of mannose residues to cell wall molecules [PMID 11226227], as well as a precursor of GDP-fucose (see GDP-L-fucose biosynthesis I (from GDP-D-mannose)), which is used to add fucose residues [PMID 10373113, 11226227].
